# PH01000567G0450 targets

Organism: Phyllostachys heterocycla
Source: PlantRegMap
Method: promoter motif matches that lie in conserved elements or pass the FunTFBS conservation filter

Targets with a functional binding site (FunTFBS) (6):
PH01000026G0870 PH01000053G1230 PH01000350G0070 PH01000812G0260 PH01001314G0550 PH01004571G0090

Targets with a motif in a conserved element (29):
PH01000000G3550, PH01000002G0160, PH01000023G0550, PH01000042G1220, PH01000069G0820, PH01000094G0210, PH01000122G0570, PH01000207G0720, PH01000223G0040, PH01000290G1100, PH01000300G0610, PH01000332G0520, PH01000332G0530, PH01000391G0080, PH01000511G0330, PH01000701G0800, PH01000822G0470, PH01001006G0170, PH01001058G0600, PH01001118G0420, PH01001153G0030, PH01001382G0080, PH01001405G0550, PH01001601G0380, PH01001634G0200,
PH01002409G0320, PH01003056G0060, PH01006439G0010, PH01007413G0040
